Regulon: LOC104826912 targets
Species: Tarenaya hassleriana
Database: PlantRegMap
Product: protein indeterminate-domain 1
Method: promoter motif matches that lie in conserved elements or pass the FunTFBS conservation filter

Targets with a functional binding site (FunTFBS) (56):
LOC104798846, LOC104799482, LOC104799945, LOC104799955, LOC104800476, LOC104800507, LOC104800739, LOC104801690, LOC104801695, LOC104802856, LOC104803598, LOC104804000, LOC104804393, LOC104805529, LOC104806290, LOC104807334, LOC104807650, LOC104807662, LOC104807953, LOC104807970, LOC104808514, LOC104810058, LOC104810694, LOC104811088, LOC104811930,
LOC104811953, LOC104812423, LOC104814579, LOC104816443, LOC104816981, LOC104817327, LOC104817751, LOC104818253, LOC104818282, LOC104818979, LOC104819012, LOC104819219, LOC104819925, LOC104820583, LOC104821679, LOC104822913, LOC104823198, LOC104823629, LOC104825173, LOC104825188, LOC104825206, LOC104825826, LOC104826263, LOC104826445, LOC104826490,
LOC104826970, LOC104827131, LOC104827260, LOC104827448, TRNAF-GAA, TRNAS-GCU

Targets with a motif in a conserved element (98):
LOC104818616, LOC104822280, LOC104824835, LOC104811871, LOC104802771, LOC104815492, LOC104824347, LOC104825686, LOC104811043, LOC104816566, LOC104804482, LOC104820464, LOC104825987, LOC104821686, LOC104818608, LOC104824500, LOC104806254, LOC104801617, LOC104820145, LOC104799885, LOC104803880, LOC104807427, LOC104826778, LOC104819085, LOC104799164,
LOC104805543, LOC104809767, LOC104826007, LOC104814378, LOC104802305, LOC104820743, LOC104803770, LOC104827027, LOC104811006, LOC104801565, LOC104817355, LOC104816158, LOC104818644, LOC104800585, LOC104803309, LOC104804440, LOC104827227, LOC104818298, LOC104814489, LOC104819812, LOC104815257, LOC104802090, LOC104827639, LOC104804234, LOC104827289,
LOC104819554, LOC104809503, LOC104800293, LOC104807622, LOC104806408, LOC104804202, LOC104803515, LOC104806703, LOC104824480, LOC104814744, LOC104817356, LOC104820233, LOC104825334, LOC104805764, LOC104814235, LOC104826488, LOC104802721, LOC104826009, LOC104810025, LOC104826858, LOC104808771, LOC104807963, LOC104816789, LOC104804864, LOC104799813,
LOC104813446, LOC104802638, LOC104814313, LOC104818482, LOC104823141, LOC104822925, LOC104813906, LOC104805666, LOC104824579, LOC104809475, LOC104808716, LOC104820956, LOC104819818, LOC104824008, LOC104801210, LOC104799313, LOC104803591, LOC104804221, LOC104820592, LOC104815676, LOC104808834, LOC104817392, LOC104810837
